Organism: Oryza alta
Source: MapMan bin assignment (PLAZA 5.0)

Genes assigned to this bin (2):
- GWHGAZTO040526
- GWHGAZTO053979

MapMan bin: Coenzyme metabolism > coenzyme A biosynthesis > pantothenate biosynthesis > ketopantoate hydroxymethyltransferase
Identifier: 7.4.1.1
Parent bin: Coenzyme metabolism > coenzyme A biosynthesis > pantothenate biosynthesis
